# Cell cycle organisation > organellar DNA replication > genome stability maintenance

Organism: Carica papaya
Source: MapMan bin assignment (PLAZA 5.0)

Cell cycle organisation > organellar DNA replication > genome stability maintenance > recombinase (RecA) (3):
- Cpa.g.sc10.24
- Cpa.g.sc182.28
- Cpa.g.sc61.12

Cell cycle organisation > organellar DNA replication > genome stability maintenance > DNA translocase (RecG) (1):
Cpa.g.sc65.142

Cell cycle organisation > organellar DNA replication > genome stability maintenance > RecA-activity modulator (RecX) (1):
Cpa.g.sc12.101

Cell cycle organisation > organellar DNA replication > genome stability maintenance > RecA-activity effector (RadA) (1):
- Cpa.g.sc25.37

Cell cycle organisation > organellar DNA replication > genome stability maintenance > regulatory factor (MSH1) (1):
Cpa.g.sc59.13

Identifier: 13.5.8
Parent bin: Cell cycle organisation > organellar DNA replication
Child terms with annotated genes: Cell cycle organisation > organellar DNA replication > genome stability maintenance > recombinase (RecA) (3); Cell cycle organisation > organellar DNA replication > genome stability maintenance > DNA translocase (RecG) (1); Cell cycle organisation > organellar DNA replication > genome stability maintenance > RecA-activity modulator (RecX) (1); Cell cycle organisation > organellar DNA replication > genome stability maintenance > RecA-activity effector (RadA) (1); Cell cycle organisation > organellar DNA replication > genome stability maintenance > regulatory factor (MSH1) (1)
